L-homocysteine biosynthesis in Actinopolyspora saharensis

Class: Amino-acid biosynthesis. Proteins placed by automatic annotation (unreviewed entries).

Sub-pathway: L-homocysteine from S-adenosyl-L-homocysteine
Step 1 of 1: adenosylhomocysteinase (EC 3.13.2.1). Genes: ahcY (SAMN04489718_1478, A0A1H1A961)
  S-adenosyl-L-homocysteine + H2O = L-homocysteine + adenosine [RHEA:21708]
